# Protein biosynthesis > aminoacyl-tRNA synthetase activities > tryptophan-tRNA ligase

Organism: Micromonas commoda
Source: MapMan bin assignment (PLAZA 5.0)

Genes assigned to this bin (2):
- MCO14G391
- MCO14G308

Identifier: 17.2.20
Parent bin: Protein biosynthesis > aminoacyl-tRNA synthetase activities
